Fanconi anemia pathway - Ictalurus furcatus (blue catfish)
KEGG pathway ifu03460
Organism: Ictalurus furcatus (blue catfish) (Eukaryotes > Animals > Fishes > Siluriformes)
The steps and any description are KEGG's general ones. This genome's genes are matched to them by orthology.
Class: Genetic Information Processing > Replication and repair

The Fanconi anemia pathway is required for the efficient repair of damaged DNA, especially interstrand cross-links (ICLs). DNA ICL is directly recognized by FANCM and associated proteins, that recruit the FA core complex. The FA core complex monoubiquitinates FANCD2 and FANCI. The monoubiquitinated FANCD2/FANCI becomes an active form and interacts with a series of DNA repair proteins and facilitates downstream repair pathways. Fanconi anemia is caused by mutations in one of at least 13 FA genes and is characterized by congenital growth abnormalities, bone marrow failure and cancer predisposition.

[Interactions and regulation (reference wiring, genes placed by orthology)]
- The complex of atrip + atr phosphorylates fancm, fancg and fanci.
- fancm binds faap24 and cenps/cenpx.
- faap24 binds telo2.
- telo2 activates atr.
- atr phosphorylates 128617523 [BRCA1].
- The complex of usp1 + wdr48b/wdr48a inhibits fancl.
- The complex of fancm + fancg + fancl + faap100 + ube2t + cenps/cenpx + fancc + faap24 + hes1/hes4 + fance + fancf ubiquitinates fanci and fancd2.
- fancd2 activates brca2 and fan1.
- brca2 activates rad51.
- fan1 activates the complex of mlh1 + pms2.
- The complex of blm + rmi1 + rmi2 + top3a/top3b binds fancm and rpa1 group (rpa1, rpa2, rpa3, 128615664 [RFA2]).
- brip1 binds brca2.
- brip1 activates the complex of mlh1 + pms2.
- brca2 activates rad51c.

[Genes]
- rev3l (128617932): DNA polymerase zeta catalytic subunit [K02350; EC 2.7.7.7]
- top3a (128600220): DNA topoisomerase 3-alpha [K03165; EC 5.6.2.1]
- top3b (128625402): DNA topoisomerase 3-beta-1 [K03165; EC 5.6.2.1]
- polh (128605265): DNA polymerase eta [K03509; EC 2.7.7.7]
- poli (128625443): DNA polymerase iota [K03510; EC 2.7.7.7]
- polk (128598932): DNA polymerase kappa isoform X1 [K03511; EC 2.7.7.7]
- rev1 (128609117): DNA repair protein REV1 [K03515; EC 2.7.7.-]
- rad51 (128618071): DNA repair protein RAD51 homolog 1 [K04482]
- hes1 (128615176): hairy-related 6 [K06054]
- hes4 (128619280): hairy-related 9 isoform X1 [K06054]
- atr (128624029): serine/threonine-protein kinase ATR [K06640; EC 2.7.11.1]
- rpa1 (128621241): replication protein A 70 kDa DNA-binding subunit [K07466]
- mlh1 (128605347): DNA mismatch repair protein MLH1 [K08734]
- brca2 (128621790): breast cancer type 2 susceptibility protein [K08775]
- mus81 (128610101): crossover junction endonuclease MUS81 [K08991; EC 3.1.22.-]
- slx4 (128603020): structure-specific endonuclease subunit SLX4 (BTB/POZ domain-containing protein 12) [K10484]
- 128617523: breast cancer type 1 susceptibility protein homolog isoform X1 [K10605; EC 2.3.2.27]
- fancl (128605713): E3 ubiquitin-protein ligase FANCL [K10606; EC 2.3.2.27]
- rpa2 (128612121): replication factor A2 [K10739]
- 128615664: replication factor A2 [K10739]
- rpa3 (128615261): replication factor A3 [K10740]
- ercc4 (128617370): DNA excision repair protein ERCC-4 [K10848; EC 3.1.-.-]
- ercc1 (128609211): DNA excision repair protein ERCC-1 [K10849]
- pms2 (128616639): DNA mismatch repair protein PMS2 [K10858]
- rad51c (128620478): RAD51-like protein 2 [K10870]
- fancc (128607842): fanconi anemia group C protein [K10890]
- fancd2 (128614435): fanconi anemia group D2 protein [K10891]
- fance (128607880): fanconi anemia group E protein [K10892]
- fancf (128618250): fanconi anemia group F protein [K10893]
- fancg (128599219): fanconi anemia group G protein [K10894]
- fanci (128618272): fanconi anemia group I protein [K10895]
- fancm (128612341): fanconi anemia group M protein [K10896]
- faap24 (128618500): fanconi anemia-associated protein [K10898]
- blm (128606795): recQ-like DNA helicase BLM isoform X1 [K10901; EC 5.6.2.4]
- atrip (128624857): ATR interacting protein [K10905]
- rmi1 (128607484): RecQ-mediated genome instability protein 1 [K10990]
- faap100 (128616797): fanconi anemia core complex 100 kDa subunit [K10993]
- telo2 (128605344): telomere length regulation protein TEL2 homolog isoform X1 [K11137]
- cenps (128614669): centromere protein S [K11511]
- usp1 (128615178): ubiquitin carboxyl-terminal hydrolase 1 isoform X1 [K11832; EC 3.4.19.12]
- ube2t (128619050): ubiquitin-conjugating enzyme E2 T [K13960; EC 2.3.2.23]
- slx1b (128609957): structure-specific endonuclease subunit SLX1 [K15078; EC 3.6.1.-]
- cenpx (128621265): centromere protein X [K15360]
- wdr48b (128609677): WD repeat-containing protein 48 [K15361]
- wdr48a (128614036): WD repeat-containing protein 48 [K15361]
- brip1 (128621111): LOW QUALITY PROTEIN: Fanconi anemia group J protein [K15362; EC 5.6.2.3]
- fan1 (128606785): fanconi-associated nuclease 1 [K15363; EC 3.1.21.-, 3.1.4.1]
- rmi2 (128600290): RecQ-mediated genome instability protein 2 [K15365]
- poln (128610713): DNA polymerase nu [K16618; EC 2.7.7.7]
